A KEGG organism pathway
Organism: Legionella clemsonensis (Prokaryotes > Bacteria > other Gammaproteobacteria > Legionella)
The steps and any description are KEGG's general ones. This genome's genes are matched to them by orthology.

Reaction sequence 1 (genes listed for only part of it):
1. L-Methionine => S-Adenosyl-L-methionine. Orthophosphate + Diphosphate + S-Adenosyl-L-methionine <=> ATP + L-Methionine + H2O (R00177, EC 2.5.1.6). Catalysed by S-adenosylmethionine synthetase: metK (clem_11650).
2. S-Adenosyl-L-methionine => S-Adenosyl-L-homocysteine. Reaction R04858. No gene is listed for this step.
3. S-Adenosyl-L-homocysteine => L-Homocysteine. S-Adenosyl-L-homocysteine + H2O <=> Adenosine + L-Homocysteine (R00192, EC 3.13.2.1). Catalysed by adenosylhomocysteinase: ahcY (clem_11645).
4. L-Serine + L-Homocysteine => L-Cystathionine. Reaction R01290. No gene is listed for this step.

Further reactions:
- S-Adenosylmethioninamine => 5'-Methylthioadenosine. S-Adenosylmethioninamine + Putrescine <=> 5'-Methylthioadenosine + Spermidine (R01920, EC 2.5.1.16). Catalysed by spermidine synthase: clem_07650.
- 5'-Methylthioadenosine => S-Methyl-5-thio-D-ribose 1-phosphate. 5'-Methylthioadenosine + Orthophosphate <=> Adenine + S-Methyl-5-thio-D-ribose 1-phosphate (R01402, EC 2.4.2.28). Catalysed by purine-nucleoside/S-methyl-5'-thioadenosine phosphorylase / adenosine deaminase: yfiH (clem_05645).
- L-Aspartate => 4-Phospho-L-aspartate. ATP + L-Aspartate <=> ADP + 4-Phospho-L-aspartate (R00480, EC 2.7.2.4). Catalysed by aspartate kinase: ask (clem_03990); bifunctional diaminopimelate decarboxylase / aspartate kinase: lysA (clem_03925).
- 4-Phospho-L-aspartate => L-Aspartate 4-semialdehyde. L-Aspartate 4-semialdehyde + Orthophosphate + NADP+ <=> 4-Phospho-L-aspartate + NADPH + H+ (R02291, EC 1.2.1.11). Catalysed by aspartate-semialdehyde dehydrogenase: asd2 (clem_11295).
- L-Homoserine <=> O-Succinyl-L-homoserine. Succinyl-CoA + L-Homoserine <=> CoA + O-Succinyl-L-homoserine (R01777, EC 2.3.1.46). Catalysed by homoserine O-acetyltransferase/O-succinyltransferase: metX (clem_02990).
- L-Cystathionine <=> L-Cysteine. L-Cystathionine + H2O <=> L-Cysteine + Ammonia + 2-Oxobutanoate (R01001, EC 4.4.1.1). Catalysed by cystathionine gamma-lyase: metC (clem_04985).
- O-Acetyl-L-serine + Hydrogen sulfide => L-Cysteine. O-Acetyl-L-serine + Hydrogen sulfide <=> L-Cysteine + Acetate (R00897, EC 2.5.1.47). Catalysed by cysteine synthase: cysK (clem_00670).
- L-Homoserine => O-Acetyl-L-homoserine. Acetyl-CoA + L-Homoserine <=> CoA + O-Acetyl-L-homoserine (R01776, EC 2.3.1.31). Catalysed by homoserine O-acetyltransferase/O-succinyltransferase: metX.
- 2-Oxobutanoate <=> (S)-2-Aminobutanoate. (S)-2-Aminobutanoate + 2-Oxoglutarate <=> 2-Oxobutanoate + L-Glutamate (R10991, EC 2.6.1.42). Catalysed by branched-chain amino acid aminotransferase: ilvE (clem_06680).
- (S)-2-Aminobutanoate => gamma-L-Glutamyl-L-2-aminobutyrate. ATP + L-Glutamate + (S)-2-Aminobutanoate <=> ADP + Orthophosphate + gamma-L-Glutamyl-L-2-aminobutyrate (R10993, EC 6.3.2.2). Catalysed by glutamate---cysteine ligase: clem_11150.
- gamma-L-Glutamyl-L-2-aminobutyrate => Ophthalmate. ATP + gamma-L-Glutamyl-L-2-aminobutyrate + Glycine <=> ADP + Orthophosphate + Ophthalmate (R10994, EC 6.3.2.3). Catalysed by glutathione synthase: gshB (clem_11145).
- L-Cysteine <=> Pyruvate. L-Cysteine + H2O <=> Hydrogen sulfide + Pyruvate + Ammonia (R00782, EC 4.4.1.1). Catalysed by cystathionine gamma-lyase: metC.
- 3-Sulfino-L-alanine => 3-Sulfinylpyruvate. 3-Sulfino-L-alanine + 2-Oxoglutarate <=> 3-Sulfinylpyruvate + L-Glutamate (R02619, EC 2.6.1.1). Catalysed by aspartate aminotransferase: aspC (clem_03830), clem_14605.
- L-Cysteine <=> Mercaptopyruvate. L-Cysteine + 2-Oxoglutarate <=> Mercaptopyruvate + Glutamate (R00896, EC 2.6.1.1). Catalysed by aspartate aminotransferase: aspC, clem_14605.
- L-Cysteate <=> 3-Sulfopyruvate. L-Cysteate + 2-Oxoglutarate <=> 3-Sulfopyruvate + L-Glutamate (R02433, EC 2.6.1.1). Catalysed by aspartate aminotransferase: aspC, clem_14605.
- L-Cystine => Thiocysteine. L-Cystine + H2O <=> Pyruvate + Ammonia + Thiocysteine (R02408, EC 4.4.1.1). Catalysed by cystathionine gamma-lyase: metC.
- L-Serine => Dehydroalanine. L-Serine <=> Dehydroalanine + H2O (R00590, EC 4.3.1.17). Catalysed by L-serine dehydratase: tdcG (clem_09210); L-serine/L-threonine ammonia-lyase: ilvA (clem_07285).
- O-Phospho-L-serine <=> 3-Phosphonooxypyruvate. O-Phospho-L-serine + 2-Oxoglutarate <=> 3-Phosphonooxypyruvate + L-Glutamate (R04173, EC 2.6.1.52). Catalysed by phosphoserine aminotransferase: serC (clem_05765).
- O-Phospho-L-serine => L-Cysteine. O-Phospho-L-serine + Hydrogen sulfide <=> L-Cysteine + Orthophosphate (R07274, EC 2.5.1.47). Catalysed by cysteine synthase: cysK.
- (2R)-3-Sulfolactate <=> 3-Sulfopyruvate. (2R)-3-Sulfolactate + NAD+ <=> 3-Sulfopyruvate + NADH + H+ (R07136, EC 1.1.1.37). Catalysed by malate dehydrogenase: mdh_2 (clem_12205).

The pathway described above: Cysteine and methionine metabolism - Legionella clemsonensis
KEGG pathway lcd00270
Class: Metabolism > Amino acid metabolism

Cysteine and methionine are sulfur-containing amino acids. Cysteine is synthesized from serine through different pathways in different organism groups. In bacteria and plants, cysteine is converted from serine (via acetylserine) by transfer of hydrogen sulfide. In animals, methionine-derived homocysteine is used as sulfur source and its condensation product with serine (cystathionine) is converted to cysteine. Cysteine is metabolized to pyruvate in multiple routes. Methionine is an essential amino acid, which animals cannot synthesize. In bacteria and plants, methionine is synthesized from aspartate. S-Adenosylmethionine (SAM), synthesized from methionine and ATP, is a methyl group donor in many important transfer reactions including DNA methylation for regulation of gene expression. SAM may also be used to regenerate methionine in the methionine salvage pathway.
